Siroheme biosynthesis in Leeuwenhoekiella aequorea

Class: Porphyrin-containing compound metabolism. Proteins placed by automatic annotation (unreviewed entries).

Sub-pathway: sirohydrochlorin from precorrin-2
Step 1 of 1: precorrin-2 dehydrogenase (EC 1.3.1.76). Genes: DSM00_2340 (A0A4Q0P4L7)
  precorrin-2 + NAD(+) = sirohydrochlorin + NADH + 2 H(+) [RHEA:15613]
